Organism: Turicimonas muris. Proteins placed by automatic annotation (unreviewed entries).

Sub-pathway: L-serine from 3-phospho-D-glycerate
Step 2 of 3: phosphoserine transaminase (EC 2.6.1.52). Genes: serC (ADH67_01710, A0A227KRI0)
  O-phospho-L-serine + 2-oxoglutarate = 3-phosphooxypyruvate + L-glutamate [RHEA:14329]
  4-(phosphooxy)-L-threonine + 2-oxoglutarate = (R)-3-hydroxy-2-oxo-4-phosphooxybutanoate + L-glutamate [RHEA:16573]
Step 3 of 3: phosphoserine phosphatase (EC 3.1.3.3). Genes: ADH67_10520 (A0A227KEN9)
  O-phospho-D-serine + H2O = D-serine + phosphate [RHEA:24873]
  O-phospho-L-serine + H2O = L-serine + phosphate [RHEA:21208]

Pathway: L-serine biosynthesis (amino-acid biosynthesis) in Turicimonas muris.
